N(7)-methylguanine-tRNA biosynthesis in Winogradskyella arenosi

Class: tRNA modification. Proteins placed by automatic annotation (unreviewed entries).

Member: tRNA (guanine(46)-N(7))-methyltransferase (EC 2.1.1.33). Genes: trmB (DFQ08_101687, A0A368ZKD3)
  guanosine(46) in tRNA + S-adenosyl-L-methionine = N(7)-methylguanosine(46) in tRNA + S-adenosyl-L-homocysteine [RHEA:42708]
